(R)-mevalonate degradation in Flavobacterium salmonis

Class: Metabolic intermediate metabolism. Proteins placed by automatic annotation (unreviewed entries).

Sub-pathway: (S)-3-hydroxy-3-methylglutaryl-CoA from (R)-mevalonate
Step 1 of 1: hydroxymethylglutaryl-CoA reductase (EC 1.1.1.88). Genes: FLAT13_00629 (A0A6V6YS63)
  (R)-mevalonate + 2 NAD(+) + CoA = (3S)-3-hydroxy-3-methylglutaryl-CoA + 2 NADH + 2 H(+) [RHEA:14833]
